A KEGG organism pathway
Organism: Acinetobacter corruptisaponis (Prokaryotes > Bacteria > other Gammaproteobacteria > Acinetobacter)
The steps and any description are KEGG's general ones. This genome's genes are matched to them by orthology.
Only part of this genome's gene assignments is listed here.

Genes
  pgaC (QLH32_06500): poly-beta-1,6-N-acetyl-D-glucosamine synthase [K11936; EC 2.4.1.-]

The pathway described above: Exopolysaccharide biosynthesis - Acinetobacter corruptisaponis
KEGG pathway acot00543
Class: Metabolism > Glycan biosynthesis and metabolism
